EMBL GEMs Novosphingobium malaysiense MUSC 273: Membrane bioenergetics
Organism: Novosphingobium malaysiense MUSC 273
3 reactions and 1 gene.
The model file names no subsystems; reactions are grouped by the subsystem or pathway that their identifiers have in BiGG, VMH, KEGG or MetaCyc, so a group may be only a fragment of its pathway.

1. FMN reductase  NADPH dependent
   FMN + H+ + NADPH => NADP+ + Flavin mononucleotide reduced  (cytosol)

2. NADH dehydrogenase  Menaquinone 7  no proton
   H+ + NADH + Menaquinone 7 => NAD+ + Menaquinol 7  (cytosol)
   Genes: WP_039290586.1

3. Nitrate reductase
   2 H+ [cytosol] + Nitrate [cytosol] + Menaquinol 7 [cytosol] => H2O [cytosol] + Nitrite [cytosol] + 2 H+ [extracellular space] + Menaquinone 7 [cytosol]